5-phospho-alpha-D-ribose 1-diphosphate biosynthesis in Legionella oakridgensis ATCC 33761 = DSM 21215

Class: Metabolic intermediate biosynthesis. Proteins placed by automatic annotation (unreviewed entries).

Sub-pathway: 5-phospho-alpha-D-ribose 1-diphosphate from D-ribose 5-phosphate (route I)
Step 1 of 1: ribose-phosphate diphosphokinase (EC 2.7.6.1). Genes: prs (Loa_00548, W0BCH2)
  D-ribose 5-phosphate + ATP = 5-phospho-alpha-D-ribose 1-diphosphate + AMP + H(+) [RHEA:15609]
